GMP biosynthesis in Deinococcus maricopensis DSM 21211

Class: Purine metabolism. Proteins placed by automatic annotation (unreviewed entries).

Sub-pathway: GMP from XMP (L-Gln route)
Step 1 of 1: GMP synthase (glutamine-hydrolyzing) (EC 6.3.5.2). Genes: guaA (Deima_1639, E8U899)
  XMP + L-glutamine + ATP + H2O = GMP + L-glutamate + AMP + diphosphate + 2 H(+) [RHEA:11680]
